Organism: Mus musculus (translated from human by orthology)
Evidence: text mining, prediction, high-throughput screens or automatic expansion of pathway diagrams; not curated as such by hand

Text-mined or predicted regulation:
- Transcription factors without a cited paper, each regulates transcription of [this gene product]: Bhlhe22, Sp2, Terf2 [ReMap, DoRothEA confidence D]; Ctcf, Ets1, Fos, Foxa1, Foxp1, Tfap2c [PAZAR, DoRothEA confidence D]; Spi1 [ENCODE-proximal]

Target: Def8
Identifier: Q99J78
Protein name: Differentially expressed in FDCP 8